A KEGG organism pathway
Organism: Pseudodesulfovibrio indicus (Prokaryotes > Bacteria > Thermodesulfobacteriota > Pseudodesulfovibrio)
Genes are placed on KEGG's reference pathway by orthology. The organism may not use every step.
Only part of this genome's gene assignments is listed here.

[Reaction sequence 1 (genes listed for only part of it)]
1) Pyruvate + Thiamin diphosphate => 2-(alpha-Hydroxyethyl)thiamine diphosphate. Reaction R00014.
2) 2-(alpha-Hydroxyethyl)thiamine diphosphate + Enzyme N6-(lipoyl)lysine => [Dihydrolipoyllysine-residue acetyltransferase] S-acetyldihydrolipoyllysine + Thiamin diphosphate. Reaction R03270.
3) [Dihydrolipoyllysine-residue acetyltransferase] S-acetyldihydrolipoyllysine <=> Acetyl-CoA + Enzyme N6-(dihydrolipoyl)lysine. Acetyl-CoA + Enzyme N6-(dihydrolipoyl)lysine <=> CoA + [Dihydrolipoyllysine-residue acetyltransferase] S-acetyldihydrolipoyllysine (R02569, EC 2.3.1.12). Catalysed by pyruvate dehydrogenase E2 component (dihydrolipoyllysine-residue acetyltransferase): AWY79_16190.
  Alternative to steps 1-3: Pyruvate => Acetyl-CoA. Pyruvate + CoA + NAD+ <=> Acetyl-CoA + CO2 + NADH + H+ (R00209, EC 1.2.1.104). Catalysed by dihydrolipoyl dehydrogenase: AWY79_14200; pyruvate dehydrogenase E2 component (dihydrolipoyllysine-residue acetyltransferase): AWY79_16190. Alternatively: 2 Reduced ferredoxin + Acetyl-CoA + CO2 + 2 H+ <=> 2 Oxidized ferredoxin + Pyruvate + CoA (R01196, EC 1.2.7.1, 1.2.7.11). Catalysed by pyruvate ferredoxin oxidoreductase alpha subunit: porA (AWY79_02100); pyruvate ferredoxin oxidoreductase beta subunit: AWY79_02095; pyruvate ferredoxin oxidoreductase delta subunit: AWY79_02105; pyruvate ferredoxin oxidoreductase gamma subunit: AWY79_02110; 2-oxoglutarate/2-oxoacid ferredoxin oxidoreductase subunit alpha: AWY79_01880, AWY79_02785, AWY79_11515, AWY79_13780; 2-oxoglutarate/2-oxoacid ferredoxin oxidoreductase subunit beta: AWY79_01885, AWY79_02780, AWY79_11520, AWY79_13775; pyruvate-ferredoxin/flavodoxin oxidoreductase: AWY79_09175, AWY79_11200, AWY79_17600. Alternatively: Pyruvate + CoA + Oxidized flavodoxin <=> Acetyl-CoA + CO2 + Reduced flavodoxin (R10866, EC 1.2.8.1). Catalysed by pyruvate-ferredoxin/flavodoxin oxidoreductase: AWY79_09175, AWY79_11200, AWY79_17600.
4) Enzyme N6-(dihydrolipoyl)lysine <=> Enzyme N6-(lipoyl)lysine. Enzyme N6-(dihydrolipoyl)lysine + NAD+ <=> Enzyme N6-(lipoyl)lysine + NADH + H+ (R07618, EC 1.8.1.4). Catalysed by dihydrolipoyl dehydrogenase: AWY79_14200.

[Further reactions]
  Acetyl-CoA <=> Acetyl phosphate. Acetyl-CoA + Orthophosphate <=> CoA + Acetyl phosphate (R00230, EC 2.3.1.8). Catalysed by phosphate acetyltransferase: AWY79_09155, AWY79_17590.
  Pyruvate <=> Phosphoenolpyruvate. ATP + Pyruvate + H2O <=> AMP + Phosphoenolpyruvate + Orthophosphate (R00199, EC 2.7.9.2). Catalysed by pyruvate, water dikinase: AWY79_07380, AWY79_07505, AWY79_12270, AWY79_16725.
  Phosphoenolpyruvate => Pyruvate. ATP + Pyruvate <=> ADP + Phosphoenolpyruvate (R00200, EC 2.7.1.40). Catalysed by pyruvate kinase: AWY79_05910.
  Acetate <=> Acetyl-CoA. ATP + Acetate + CoA <=> ADP + Acetyl-CoA + Orthophosphate (R00229, EC 6.2.1.13). Catalysed by acetate---CoA ligase (ADP-forming): AWY79_00355, AWY79_01900, AWY79_02090, AWY79_16000.
  Acetate <=> Acetyl adenylate. ATP + Acetate <=> Diphosphate + Acetyl adenylate (R00316, EC 6.2.1.1). Catalysed by acetyl-CoA synthetase: AWY79_00595, AWY79_00980, AWY79_01195.
  Acetyl adenylate <=> Acetyl-CoA. Acetyl adenylate + CoA <=> AMP + Acetyl-CoA (R00236, EC 6.2.1.1). Catalysed by acetyl-CoA synthetase: AWY79_00595, AWY79_00980, AWY79_01195.
  Acetyl-CoA => (R)-2-Hydroxybutane-1,2,4-tricarboxylate. Acetyl-CoA + H2O + 2-Oxoglutarate <=> (R)-2-Hydroxybutane-1,2,4-tricarboxylate + CoA (R00271, EC 2.3.3.14). Catalysed by homocitrate synthase NifV: AWY79_07525.
  Acetyl-CoA => (S)-Malate. (S)-Malate + CoA <=> Acetyl-CoA + H2O + Glyoxylate (R00472, EC 2.3.3.9). Catalysed by malate synthase: AWY79_13585.
  Pyruvate => Oxaloacetate. ATP + Pyruvate + HCO3- <=> ADP + Orthophosphate + Oxaloacetate (R00344, EC 6.4.1.1). Catalysed by pyruvate carboxylase: AWY79_12275; pyruvate carboxylase subunit A: AWY79_11540.
  Acetyl-CoA => Malonyl-CoA. ATP + Acetyl-CoA + HCO3- <=> ADP + Orthophosphate + Malonyl-CoA (R00742, EC 6.4.1.2). Catalysed by acetyl-CoA carboxylase carboxyl transferase subunit alpha: AWY79_11535.
  Phosphoenolpyruvate => Pyruvate. Nucleoside triphosphate + Pyruvate <=> NDP + Phosphoenolpyruvate (R02320, EC 2.7.1.40). Catalysed by pyruvate kinase: AWY79_05910.
  (S)-Malate <=> Fumarate. (S)-Malate <=> Fumarate + H2O (R01082, EC 4.2.1.2). Catalysed by fumarate hydratase subunit alpha: AWY79_10175, AWY79_17535; fumarate hydratase subunit beta: AWY79_10180, AWY79_17540; fumarate hydratase, class II: fumC (AWY79_03335).
  Fumarate => Succinate. Quinone + Succinate <=> Hydroquinone + Fumarate (R02164, EC 1.3.5.1). Catalysed by succinate dehydrogenase flavoprotein subunit: AWY79_10165, AWY79_17525; succinate dehydrogenase iron-sulfur subunit: frdB (AWY79_10170), frdB (AWY79_17530); succinate dehydrogenase subunit C: AWY79_10160, AWY79_17520.
  Ethanol <=> Acetaldehyde. Ethanol + NAD+ <=> Acetaldehyde + NADH + H+ (R00754, EC 1.1.1.1). Catalysed by alcohol dehydrogenase: AWY79_01845, AWY79_11170.

Name of this pathway: Pyruvate metabolism - Pseudodesulfovibrio indicus
KEGG pathway dej00620
Class: Metabolism > Carbohydrate metabolism

[Modules complete in this genome]
  Phosphate acetyltransferase-acetate kinase pathway, acetyl-CoA => acetate (M00579)
  Pyruvate oxidation, pyruvate => acetyl-CoA (M00307)
